Phospholipid metabolism in Neisseria animalis

Class: Lipid metabolism. Proteins placed by automatic annotation (unreviewed entries).

Member: acyl phosphate:glycerol-3-phosphate acyltransferase (EC 2.3.1.275). Genes: plsY (D0T90_10375, A0A5P3MT88)
  an acyl phosphate + sn-glycerol 3-phosphate = a 1-acyl-sn-glycero-3-phosphate + phosphate [RHEA:34075]
Member: phosphate acyltransferase (EC 2.3.1.274). Genes: plsX (D0T90_06250, A0A5P3MRQ8)
  a fatty acyl-[ACP] + phosphate = an acyl phosphate + holo-[ACP] [RHEA:42292]
